One subsystem of Path2Models BMID000000141715, a genome-scale metabolic model of Caldicellulosiruptor owensensis (strain ATCC 700167 / DSM 13100 / OL): 1 reaction and 5 genes.
The model assigns no subsystems; reactions are grouped by the KEGG pathway of their KEGG reaction, so a group may be only a fragment of its pathway. Arrows are two-way because the pipeline did not curate directions.

1. sedoheptulose-7-phosphate:D-glyceraldehyde-3-phosphate glycolaldehydetransferase, EC 2.2.1.-, 2.2.1.1
   sedoheptulose 7-phosphate(2-) + 1-deoxy-1-imino-D-erythrose 4-phosphate <-> 3-amino-3-deoxy-D-fructose 6-phosphate + D-ribose 5-phosphate  (intracellular)
   Genes: Calow_0320 or Calow_0321 or Calow_1741 or Calow_1742 or Calow_2057

Subsystem: Biosynthesis of ansamycins